Exchange and demand reactions in Rhodoblastus acidophilus DSM 137
Subsystem of EMBL GEMs Rhodoblastus acidophilus DSM 137, a genome-scale metabolic model of Rhodoblastus acidophilus DSM 137. It holds 137 reactions.

Boundary reactions, extracellular space, both ways: D-Glucose; H2O; 2',3'-Cyclic AMP; 2',3'-Cyclic CMP; 2',3'-Cyclic GMP; 2',3'-Cyclic UMP; H+; L-Leucine; 3'-AMP; 3'-cmp; 3'-GMP; 3-Oxoadipate; 3'-UMP; 4-Hydroxybenzoate; Chloride; Dextrin; Acetoacetate; Acetaldehyde; Acetate; Phosphate; Adenosine; Ammonium; 2-Oxoglutarate; L-Malate; L-Cysteine; D-Alanine; L-Arginine; Cys-Gly; Fe3+; L-Lysine; Ornithine; L-Aspartate; Potassium; L-Proline; Methanol; Butyrate (n-C4:0); Benzoate; Calcium; Catechol; Choline sulfate; Citrate; Magnesium; Mn2+; Co2+; Zinc; Succinate; Formate; Oxalate; CO2; Cu2+; O2; Cytidine; Deoxyadenosine; Decanoate (n-C10:0); Deoxycytidine; D-Lactate; Deoxyuridine; Ethanolamine; Ethanol; H2; Fe2+; Enterochelin; Folate; D-Fructose; Fumarate; D-Galactose; Reduced glutathione; D-Gluconate; D-Glucuronate; Glycine betaine; Glycolate; Glycerol; 4-Amino-4-deoxy-L-arabinose modified core oligosaccharide lipid A (G. metallireducens, variant 2); Guanosine; Oxidized glutathione; Hydrogen peroxide; Guanine; Hydrogen sulfide; L-Histidine; 4-Hydroxyphenylacetate; Hypoxanthine; Taurine; Isobutyrate; L-Isoleucine; KDO(2)-lipid IV(A); Lactose; L-Lactate; D-Malate; Maltoheptaose; Two linked disacharide pentapeptide murein units (uncrosslinked, middle of chain); Two disacharide linked murein units, pentapeptide crosslinked tetrapeptide (A2pm->D-ala) (middle of chain); Three disacharide linked murein units (pentapeptide crosslinked tetrapeptide (A2pm->D-ala) tetrapeptide corsslinked tetrapeptide (A2pm->D-ala)) (middle of chain); Two disacharide linked murein units, tetrapeptide corsslinked tetrapeptide (A2pm->D-ala) (middle of chain); Three disacharide linked murein units (tetrapeptide crosslinked tetrapeptide (A2pm->D-ala) & tetrapeptide corsslinked tetrapeptide (A2pm->D-ala)) (middle of chain); Two linked disacharide pentapeptide and tetrapeptide murein units (uncrosslinked, middle of chain); Two linked disacharide tetrapeptide murein units (uncrosslinked, middle of chain); Two linked disacharide tetrapeptide and tripeptide murein units (uncrosslinked, middle of chain); Two linked disacharide pentapeptide and tripeptide murein units (uncrosslinked, middle of chain); Molybdate; Methanesulfonate; Nitrogen; NMN; Nitrite; N Ribosylnicotinamide C11H15N2O5; Nitrate; Uridine; Oxaloacetate; Undecaprenyl diphosphate galactose-rhamnose-mannose-abequose-acetyl; Octanoate (n-C8:0); Orotate; Phenylacetic acid; Phthiocerol dimycocerosate A (Mtb); Propionate (n-C3:0); L-Prolinylglycine; Putrescine; Pyruvate; Quinate; Sulfate; Urate; L-Valine; Spermidine; Salmochelin-S4; D-Sorbitol; Sulfite; Sulfur; Sucrose; D-tartrate; L-tartrate; Toluene; Thiosulfate.
Boundary reactions, cytosol, leaves the system: 2-Octaprenyl-6-hydroxyphenol; 4-Hydroxy-benzyl alcohol; 5'-deoxyribose; Heme O; Lipoate (protein bound); Molybdate; Siroheme.